A KEGG organism pathway
Organism: Cetobacterium somerae (Prokaryotes > Bacteria > Fusobacteriota > Cetobacterium)
The steps and any description are KEGG's general ones. This genome's genes are matched to them by orthology.

Genes:
  MKD34_00235: 16S ribosomal RNA [K01977]
  MKD34_02010: 16S ribosomal RNA [K01977]
  MKD34_02685: 16S ribosomal RNA [K01977]
  MKD34_03330: 16S ribosomal RNA [K01977]
  MKD34_07475: 16S ribosomal RNA [K01977]
  MKD34_08450: 16S ribosomal RNA [K01977]
  MKD34_08580: 16S ribosomal RNA [K01977]
  MKD34_08600: 16S ribosomal RNA [K01977]
  MKD34_08875: 16S ribosomal RNA [K01977]
  MKD34_11800: 16S ribosomal RNA [K01977]
  MKD34_00240: 23S ribosomal RNA [K01980]
  MKD34_02015: 23S ribosomal RNA [K01980]
  MKD34_02690: 23S ribosomal RNA [K01980]
  MKD34_03335: 23S ribosomal RNA [K01980]
  MKD34_07465: 23S ribosomal RNA [K01980]
  MKD34_08440: 23S ribosomal RNA [K01980]
  MKD34_08575: 23S ribosomal RNA [K01980]
  MKD34_08590: 23S ribosomal RNA [K01980]
  MKD34_08865: 23S ribosomal RNA [K01980]
  MKD34_11790: 23S ribosomal RNA [K01980]
  rrf (MKD34_00245): 5S ribosomal RNA [K01985]
  rrf (MKD34_02020): 5S ribosomal RNA [K01985]
  rrf (MKD34_02695): 5S ribosomal RNA [K01985]
  rrf (MKD34_03340): 5S ribosomal RNA [K01985]
  rrf (MKD34_06785): 5S ribosomal RNA [K01985]
  rrf (MKD34_07460): 5S ribosomal RNA [K01985]
  rrf (MKD34_08435): 5S ribosomal RNA [K01985]
  rrf (MKD34_08570): 5S ribosomal RNA [K01985]
  rrf (MKD34_08585): 5S ribosomal RNA [K01985]
  rrf (MKD34_08860): 5S ribosomal RNA [K01985]
  rrf (MKD34_11785): 5S ribosomal RNA [K01985]
  MKD34_07815: S1 RNA-binding domain-containing protein [K02945]
  rpsB (MKD34_07425): 30S ribosomal protein S2 [K02967]
  rpsC (MKD34_08340): 30S ribosomal protein S3 [K02982]
  rpsD (MKD34_08235): 30S ribosomal protein S4 [K02986]
  rpsE (MKD34_08285): 30S ribosomal protein S5 [K02988]
  rpsF (MKD34_02080): 30S ribosomal protein S6 [K02990]
  rpsG (MKD34_08390): 30S ribosomal protein S7 [K02992]
  rpsH (MKD34_08300): 30S ribosomal protein S8 [K02994]
  rpsI (MKD34_07485): 30S ribosomal protein S9 [K02996]
  rpsJ (MKD34_08375): 30S ribosomal protein S10 [K02946]
  rpsK (MKD34_08240): 30S ribosomal protein S11 [K02948]
  rpsL (MKD34_08395): 30S ribosomal protein S12 [K02950]
  rpsM (MKD34_08245): 30S ribosomal protein S13 [K02952]
  rpsN (MKD34_08305): 30S ribosomal protein S14 [K02954]
  rpsO (MKD34_06190): 30S ribosomal protein S15 [K02956]
  rpsP (MKD34_07005): 30S ribosomal protein S16 [K02959]
  rpsQ (MKD34_08325): 30S ribosomal protein S17 [K02961]
  rpsR (MKD34_02085): 30S ribosomal protein S18 [K02963]
  rpsS (MKD34_08350): 30S ribosomal protein S19 [K02965]
  rpsT (MKD34_06175): 30S ribosomal protein S20 [K02968]
  rplA (MKD34_08540): 50S ribosomal protein L1 [K02863]
  rplB (MKD34_08355): 50S ribosomal protein L2 [K02886]
  rplC (MKD34_08370): 50S ribosomal protein L3 [K02906]
  rplD (MKD34_08365): 50S ribosomal protein L4 [K02926]
  rplE (MKD34_08310): 50S ribosomal protein L5 [K02931]
  rplF (MKD34_08295): 50S ribosomal protein L6 [K02933]
  rplI (MKD34_03455): 50S ribosomal protein L9 [K02939]
  rplJ (MKD34_08535): 50S ribosomal protein L10 [K02864]
  rplK (MKD34_08545): 50S ribosomal protein L11 [K02867]
  rplL (MKD34_08530): 50S ribosomal protein L7/L12 [K02935]
  rplM (MKD34_07490): 50S ribosomal protein L13 [K02871]
  rplN (MKD34_08320): 50S ribosomal protein L14 [K02874]
  rplO (MKD34_08275): 50S ribosomal protein L15 [K02876]
  rplP (MKD34_08335): 50S ribosomal protein L16 [K02878]
  rplQ (MKD34_08225): 50S ribosomal protein L17 [K02879]
  rplR (MKD34_08290): 50S ribosomal protein L18 [K02881]
  rplS (MKD34_02710): 50S ribosomal protein L19 [K02884]
  rplT (MKD34_07800): 50S ribosomal protein L20 [K02887]
  rplU (MKD34_05265): 50S ribosomal protein L21 [K02888]
  rplV (MKD34_08345): 50S ribosomal protein L22 [K02890]
  rplW (MKD34_08360): 50S ribosomal protein L23 [K02892]
  rplX (MKD34_08315): 50S ribosomal protein L24 [K02895]
  rpmA (MKD34_05255): 50S ribosomal protein L27 [K02899]
  rpmB (MKD34_02090): 50S ribosomal protein L28 [K02902]
  rpmC (MKD34_08330): 50S ribosomal protein L29 [K02904]
  rpmD (MKD34_08280): 50S ribosomal protein L30 [K02907]
  rpmE (MKD34_07350): 50S ribosomal protein L31 [K02909]
  rpmF (MKD34_01885): 50S ribosomal protein L32 [K02911]
  rpmG (MKD34_08565): 50S ribosomal protein L33 [K02913]
  rpmH (MKD34_09050): 50S ribosomal protein L34 [K02914]
  rpmI (MKD34_07805): 50S ribosomal protein L35 [K02916]
  rpmJ (MKD34_08250): 50S ribosomal protein L36 [K02919]

This pathway is Ribosome - Cetobacterium somerae.
KEGG pathway csom03010
Class: Genetic Information Processing > Translation
